Coenzyme metabolism > phylloquinone synthesis > multifunctional phylloquinone synthesis protein (PHYLLO)
Arabidopsis thaliana, MapMan bin assignment (Mercator4 X4, Ensembl Plants 39)

Identifier: 7.13.2
Parent bin: Coenzyme metabolism > phylloquinone synthesis

Genes assigned to this bin (1):
- PHYLLO (2-oxoglutarate decarboxylase/hydro-lyase/magnesium ion-binding protein)
